Organism: Legionella shakespearei DSM 23087. Proteins placed by automatic annotation (unreviewed entries).

Sub-pathway: UMP from uracil
Step 1 of 1: uracil phosphoribosyltransferase (EC 2.4.2.9). Genes: upp (Lsha_0770, A0A0W0Z295)
  UMP + diphosphate = 5-phospho-alpha-D-ribose 1-diphosphate + uracil [RHEA:13017]

Sub-pathway: UMP from uridine
Step 1 of 1: uridine/cytidine kinase (EC 2.7.1.48). Genes: udk (Lsha_0365, A0A0W0Z7C3)
  cytidine + ATP = CMP + ADP + H(+) [RHEA:24674]
  uridine + ATP = UMP + ADP + H(+) [RHEA:16825]

Not placed at a step:
Other members. Genes: Lsha_2537 (A0A0W0YLD3)

Pathway: UMP biosynthesis via salvage pathway (pyrimidine metabolism) in Legionella shakespearei DSM 23087.
